Organism: Olea europaea
Source: MapMan bin assignment (PLAZA 5.0)

Genes assigned to this bin (2):
- Oeu009627.1
- Oeu027351.4

MapMan bin: RNA processing > RNA surveillance > exosome complex > EXO9 core complex > component RRP42
Identifier: 16.4.1.1.3
Parent bin: RNA processing > RNA surveillance > exosome complex > EXO9 core complex
